Biotin biosynthesis in Janibacter hoylei PVAS-1

Class: Cofactor biosynthesis. Proteins placed by automatic annotation (unreviewed entries).

Sub-pathway: biotin from 7,8-diaminononanoate
Step 2 of 2: biotin synthase (EC 2.8.1.6). Genes: bioB (CWN80_12180, K1E7M8)
  (4R,5S)-dethiobiotin + (sulfur carrier)-SH + 2 reduced [2Fe-2S]-[ferredoxin] + 2 S-adenosyl-L-methionine = (sulfur carrier)-H + biotin + 2 5'-deoxyadenosine + 2 L-methionine + 2 oxidized [2Fe-2S]-[ferredoxin] [RHEA:22060]
